293424.6 (emmamglass/bacterialvaginosis_interactions): Glyoxylate and dicarboxylate metabolism
Organism: uncultured Gardnerella sp.
4 reactions and 3 genes.
The model file names no subsystems; reactions are grouped by the subsystem or pathway that their identifiers have in BiGG, VMH, KEGG or MetaCyc, so a group may be only a fragment of its pathway.
Identifiers like tbh:Tbon_13540 are KEGG genes, often of other species, which seem to stand in for this genome's matching genes.

1. Formyltetrahydrofolate Hydrolase (rxn32194_c), EC 3.5.1.10
   H2O + 10-Formyltetrahydrofolate ⇌ Formate + H+ + Tetrahydrofolate  (cytosol)
   Genes: tbh:Tbon_13540

2. Aminomethyltransferase (rxn19763_c), EC 1.4.4.2, 1.8.1.4, 2.1.2.10
   NAD + Glycine + Tetrahydrofolate ⇌ NADH + CO2 + NH3 + 5-10-Methylenetetrahydrofolate  (cytosol)

3. Phosphoglycolate Phosphatase, Glyoxysomal (rxn35247_c), EC 3.1.3.18
   2-Phosphoglycolate + H2O → Phosphate + Glycolate  (cytosol)
   Genes: cgy:CGLY_10085 or gvg:HMPREF0421_20820

4. 3-Oxalomalate Glyoxylate-Lyase (Oxaloacetate-Forming) (rxn00334_c), EC 4.1.3.13
   3-Oxalomalate ⇌ Oxaloacetate + Glyoxalate  (cytosol)

Genes: tbh:Tbon_13540, cgy:CGLY_10085, gvg:HMPREF0421_20820